1-deoxy-D-xylulose 5-phosphate biosynthesis in Pedobacter petrophilus

Class: Metabolic intermediate biosynthesis. Proteins placed by automatic annotation (unreviewed entries).

Sub-pathway: 1-deoxy-D-xylulose 5-phosphate from D-glyceraldehyde 3-phosphate and pyruvate
Step 1 of 1: 1-deoxy-D-xylulose-5-phosphate synthase (EC 2.2.1.7). Genes: dxs (GJU39_19105, A0A7K0G305)
  D-glyceraldehyde 3-phosphate + pyruvate + H(+) = 1-deoxy-D-xylulose 5-phosphate + CO2 [RHEA:12605]
